One subsystem of EMBL GEMs Ochrovirga pacifica S85, a genome-scale metabolic model of Ochrovirga pacifica S85: 12 reactions and 11 genes.
The model file names no subsystems; reactions are grouped by the subsystem or pathway that their identifiers have in BiGG, VMH, KEGG or MetaCyc, so a group may be only a fragment of its pathway.

1. Aspartate kinase, EC 2.7.2.4
   L-Aspartate + ATP <=> 4-Phospho-L-aspartate + ADP  (cytosol)
   Genes: WP_010136666.1 or WP_010136779.1

2. Aspartate-semialdehyde dehydrogenase, EC 1.2.1.11
   L-Aspartate 4-semialdehyde + NADP+ + Phosphate <=> 4-Phospho-L-aspartate + H+ + NADPH  (cytosol)
   Genes: WP_010135441.1

3. L-allo-threonine dehydrogenase, EC 1.1.1.381
   L-Allo-threonine + NADP+ <=> L-2-Amino-3-oxobutanoate + H+ + NADPH  (cytosol)

4. Homoserine dehydrogenase (NADPH), EC 1.1.1.3
   L-Homoserine + NADP+ <=> L-Aspartate 4-semialdehyde + H+ + NADPH  (cytosol)
   Genes: WP_010136779.1

5. Dihydrodipicolinate synthase
   L-Aspartate 4-semialdehyde + Pyruvate => 2,3-Dihydrodipicolinate + H+ + 2 H2O  (cytosol)
   Genes: WP_010136676.1

6. Dihydrodipicolinate reductase (NADPH), EC 1.3.1.26
   2,3-Dihydrodipicolinate + H+ + NADPH => NADP+ + 2,3,4,5-Tetrahydrodipicolinate  (cytosol)
   Genes: WP_010135312.1

7. Tetrahydrodipicolinate succinylase, EC 2.3.1.117
   H2O + Succinyl-CoA + 2,3,4,5-Tetrahydrodipicolinate => CoA + N-Succinyl-2-L-amino-6-oxoheptanedioate  (cytosol)
   Genes: WP_010136157.1 or WP_029489486.1

8. Succinyldiaminopimelate transaminase, EC 2.6.1.17
   2-Oxoglutarate + N-Succinyl-LL-2,6-diaminoheptanedioate <=> L-Glutamate + N-Succinyl-2-L-amino-6-oxoheptanedioate  (cytosol)
   Genes: WP_010136836.1

9. Succinyl-diaminopimelate desuccinylase, EC 3.5.1.18
   H2O + N-Succinyl-LL-2,6-diaminoheptanedioate => LL-2,6-Diaminoheptanedioate + Succinate  (cytosol)

10. Diaminopimelate epimerase, EC 5.1.1.7
   LL-2,6-Diaminoheptanedioate <=> Meso-2,6-Diaminoheptanedioate  (cytosol)
   Genes: WP_010136680.1

11. Diaminopimelate decarboxylase, EC 4.1.1.20
   Meso-2,6-Diaminoheptanedioate + H+ => CO2 + L-Lysine  (cytosol)
   Genes: WP_010134485.1

12. Threonine synthase, EC 4.2.3.1
   H2O + O-Phospho-L-homoserine => Phosphate + L-Threonine  (cytosol)
   Genes: WP_010136777.1

Genes: WP_010135441.1, WP_010136666.1, WP_010136779.1, WP_010134485.1, WP_010136680.1, WP_010135312.1, WP_010136676.1, WP_010136836.1, WP_010136157.1, WP_029489486.1, WP_010136777.1

Subsystem: Threonine and Lysine Metabolism